A KEGG organism pathway
Organism: Theileria annulata (Eukaryotes > Protists > Alveolates > Apicomplexans)
Derived from the reference map by orthology, which does not show that the pathway is active here.

[Genes]
TA02550: glycogen synthase kinase, putative [K03083; EC 2.7.11.26]
TA21080: Map2 kinase, putative [K04371; EC 2.7.11.24]
TA14115: 14-3-3 protein homologue, putative [K06630]
TA12680: serine/threonine protein phosphatase 1, PP1-gamma catalytic subunit, putative [K06269; EC 3.1.3.16]
TA20555: myosin a, putative [K10356]

The pathway described above: Cadherin signaling - Theileria annulata
KEGG pathway tan04519
